A KEGG organism pathway
Organism: Sediminicola sp. YIK13 (Prokaryotes > Bacteria > Bacteroidota > Sediminicola)
The steps and any description are KEGG's general ones. This genome's genes are matched to them by orthology.

Reactions:
L-Glutamate => gamma-L-Glutamyl-L-cysteine. ATP + L-Glutamate + L-Cysteine <=> ADP + Orthophosphate + gamma-L-Glutamyl-L-cysteine (R00894, EC 6.3.2.2). Catalysed by glutamate---cysteine ligase / carboxylate-amine ligase: SB49_12450.
5-Oxoproline => L-Glutamate. ATP + 5-Oxoproline + 2 H2O <=> ADP + Orthophosphate + L-Glutamate (R00251, EC 3.5.2.9). Catalysed by 5-oxoprolinase (ATP-hydrolysing) subunit A: SB49_03425; 5-oxoprolinase (ATP-hydrolysing) subunit C: SB49_03435.
Glutathione => Glutathione disulfide. Hydrogen peroxide + 2 Glutathione <=> Glutathione disulfide + 2 H2O (R00274, EC 1.11.1.9). Catalysed by glutathione peroxidase: SB49_12215.
Glutathione => Cys-Gly + L-Glutamate. Glutathione + H2O <=> Cys-Gly + L-Glutamate (R00494, EC 3.4.19.13). Catalysed by gamma-glutamyltranspeptidase / glutathione hydrolase: SB49_03625, SB49_01350.
Cys-Gly => Glycine + L-Cysteine. Cys-Gly + H2O <=> L-Cysteine + Glycine (R00899, EC 3.4.11.2, 3.4.13.-). Catalysed by aminopeptidase N: SB49_03510; dipeptidase D: SB49_06650.
Glutathione + L-Amino acid => (5-L-Glutamyl)-L-amino acid + Cys-Gly. Glutathione + L-Amino acid <=> Cys-Gly + (5-L-Glutamyl)-L-amino acid (R01262, EC 2.3.2.2). Catalysed by gamma-glutamyltranspeptidase / glutathione hydrolase: SB49_03625, SB49_01350.
R-S-Glutathione => R-S-Cysteinylglycine + L-Glutamate. R-S-Glutathione + H2O <=> R-S-Cysteinylglycine + L-Glutamate (R03916, EC 2.3.2.2). Catalysed by gamma-glutamyltranspeptidase / glutathione hydrolase: SB49_03625, SB49_01350.
R-S-Cysteinylglycine => S-Substituted L-cysteine + Glycine. R-S-Cysteinylglycine + H2O <=> S-Substituted L-cysteine + Glycine (R04951, EC 3.4.11.2, 3.4.13.-). Catalysed by aminopeptidase N: SB49_03510; dipeptidase D: SB49_06650.
NADP+ => NADPH. Isocitrate + NADP+ <=> 2-Oxoglutarate + CO2 + NADPH + H+ (R00267, EC 1.1.1.42). Catalysed by isocitrate dehydrogenase: SB49_05510.
NADP+ => NADPH. 6-Phospho-D-gluconate + NADP+ <=> D-Ribulose 5-phosphate + CO2 + NADPH + H+ (R01528, EC 1.1.1.44). Catalysed by 6-phosphogluconate dehydrogenase: SB49_05810.
NADP+ => NADPH. beta-D-Glucose 6-phosphate + NADP+ <=> D-Glucono-1,5-lactone 6-phosphate + NADPH + H+ (R02736, EC 1.1.1.363, 1.1.1.49). Catalysed by glucose-6-phosphate 1-dehydrogenase: SB49_05805.

This pathway is Glutathione metabolism - Sediminicola sp. YIK13.
KEGG pathway syi00480
Class: Metabolism > Metabolism of other amino acids
